A KEGG organism pathway
Organism: Enterococcus saccharolyticus (Prokaryotes > Bacteria > Bacilli > Enterococcus)
The steps and any description are KEGG's general ones. This genome's genes are matched to them by orthology.
Only part of this genome's gene assignments is listed here.

## Reactions
Primary alcohol <=> Aldehyde. Primary alcohol + NAD+ <=> Aldehyde + NADH + H+ (R00623, EC 1.1.1.1). Catalysed by acetaldehyde dehydrogenase / alcohol dehydrogenase: adhE (ACMHDP_10685).

This pathway is Fatty acid degradation - Enterococcus saccharolyticus.
KEGG pathway esy00071
Class: Metabolism > Lipid metabolism
